L-phenylalanine biosynthesis in Halomonas ventosae

Class: Amino-acid biosynthesis. Proteins placed by automatic annotation (unreviewed entries).

Sub-pathway: phenylpyruvate from prephenate
Step 1 of 1: prephenate dehydratase (EC 4.2.1.51); chorismate mutase (EC 5.4.99.5). Genes: BCL64_11660 (A0A2T0VEU7), DFO68_103222 (A0A4R6HZ56)
  prephenate + H(+) = 3-phenylpyruvate + CO2 + H2O [RHEA:21648]
  chorismate = prephenate [RHEA:13897]
